Pathway: Monobactam biosynthesis - Methanospirillum hungatei
KEGG pathway mhu00261
Organism: Methanospirillum hungatei (Prokaryotes > Archaea > Methanobacteriota > Methanospirillum)
Derived from the reference map by orthology, which does not show that the pathway is active here.
Class: Metabolism > Biosynthesis of other secondary metabolites

Monobactams are beta-lactam antibiotics containing a monocyclic beta-lactam nucleus, which is structurally different from penicillin and cephalosporin core structures with another fused ring. This diagram shows biosynthesis of nocardicin A, a naturally occurring monobactam, via the pentapeptide formed by condensation of L-4-hydroxyphenylglycine (L-pHPG), L-arginine and L-serine. Other naturally occurring monobactams are also shown but the biosynthetic pathway is not yet fully characterized. Sulfazecin and other 3-aminomonobactamic acid derivatives are derived from serine or threonine, and tabtoxinine-beta-lactam is a phytotoxin. Aztreonam, a synthetic monobactam originally isolated as SQ 26,180 from Chromobacterium violaceum, is the first clinically used monobactam.

## Reactions
* L-Aspartate => 4-Phospho-L-aspartate. ATP + L-Aspartate <=> ADP + 4-Phospho-L-aspartate (R00480, EC 2.7.2.4). Catalysed by aspartate kinase: Mhun_3054.
* Pyruvate + L-Aspartate 4-semialdehyde => (2S,4S)-4-Hydroxy-2,3,4,5-tetrahydrodipicolinate. L-Aspartate 4-semialdehyde + Pyruvate <=> (2S,4S)-4-Hydroxy-2,3,4,5-tetrahydrodipicolinate + H2O (R10147, EC 4.3.3.7). Catalysed by 4-hydroxy-tetrahydrodipicolinate synthase: Mhun_1492.
* (2S,4S)-4-Hydroxy-2,3,4,5-tetrahydrodipicolinate => 2,3,4,5-Tetrahydrodipicolinate. 2,3,4,5-Tetrahydrodipicolinate + NAD+ + H2O <=> (2S,4S)-4-Hydroxy-2,3,4,5-tetrahydrodipicolinate + NADH + H+ (R04198, EC 1.17.1.8). Catalysed by 4-hydroxy-tetrahydrodipicolinate reductase: Mhun_1493.
* (2S,4S)-4-Hydroxy-2,3,4,5-tetrahydrodipicolinate => 2,3,4,5-Tetrahydrodipicolinate. 2,3,4,5-Tetrahydrodipicolinate + NADP+ + H2O <=> (2S,4S)-4-Hydroxy-2,3,4,5-tetrahydrodipicolinate + NADPH + H+ (R04199, EC 1.17.1.8). Catalysed by 4-hydroxy-tetrahydrodipicolinate reductase: Mhun_1493.

## Other genes on the map
* Mhun_1495: aspartate semialdehyde dehydrogenase [K00133; EC 1.2.1.11]
